Organism: Leersia perrieri

Inferred computationally, by protein orthology, from the curated rice pathway; names of forms and residue numbers follow that pathway's proteins.

Steps (the source gives no order):

Reaction 1: isochorismate synthase, plastid stroma
Equation: CRSM => isochorismate
Takes place in: plastid stroma
Enzyme or catalyst: LPERR09G04990, isochorismate synthase activity (EC 5.4.4.2)
Where:
  CRSM = chorismic acid
  isochorismate = isochorismic acid

Reaction 2: Phenylalanine ammonia-lyase
Equation: L-Phe => NH3 + trans-cinnamate
Takes place in: cytosol
Enzyme or catalyst: phenylalanine ammonia-lyase, phenylalanine ammonia-lyase activity (EC 4.3.1.24)
Where:
  L-Phe = L-phenylalanine zwitterion
  trans-cinnamate = trans-cinnamic acid
  phenylalanine ammonia-lyase = any of LPERR04G15280, LPERR02G20250, Homologues of phenylalanine ammonia-lyase (LOC_OS02G41670.1), LPERR02G20220, LPERR02G20230, LPERR05G13730
  Homologues of phenylalanine ammonia-lyase (LOC_OS02G41670.1) = any of LPERR02G20240, LPERR02G20080
Follows, from another pathway: aromatic amino acid transferase
Leads on, in another pathway, to: Trans-cinnamate 4-monooxygenase

Members (8): LPERR02G20080, LPERR02G20220, LPERR02G20230, LPERR02G20240, LPERR02G20250, LPERR04G15280, LPERR05G13730, LPERR09G04990

These steps make up the pathway: Salicylate biosynthesis
Plant Reactome R-LPE-1119261; GO: salicylic acid biosynthetic process (GO:0009697)

Parent pathway: Secondary metabolism